Tight junction - Tinamus guttatus (white-throated tinamou)
KEGG pathway tgt04530
Organism: Tinamus guttatus (white-throated tinamou) (Eukaryotes > Animals > Birds > Palaeognathae)
The steps and any description are KEGG's general ones. This genome's genes are matched to them by orthology.
Only part of this genome's gene assignments is listed here.
Class: Cellular Processes > Cellular community - eukaryotes

Tight junctions (TJs) are essential for establishing a selectively permeable barrier to diffusion through the paracellular space between neighboring cells. TJs are composed of at least three types of transmembrane protein -occludin, claudin and junctional adhesion molecules (JAMs)- and a cytoplasmic 'plaque' consisting of many different proteins that form large complexes. These are proposed to be involved in junction assembly, barrier regulation, cell polarity, gene transcription, and other pathways.

## Interactions and regulation (reference wiring, genes placed by orthology)
* CDC42 activates PARD6B/PARD6G.
* PARD6B/PARD6G binds PALS1 and PRKCI/PRKCZ.
* PRKCI/PRKCZ binds AMOT/AMOTL2/AMOTL1.
* PRKCI/PRKCZ activates PARD3 and LLGL2 by phosphorylation.
* AMOT/AMOTL2/AMOTL1 inhibits ARHGAP17.
* ARHGAP17 inhibits CDC42 and RAC1.
* PARD3 inhibits TIAM1.
* TIAM1 activates RAC1.
* LLGL2 binds DLG1.
* PALS1 binds MPP4, PATJ and MPDZ.
* PATJ binds AMOT/AMOTL2/AMOTL1.
* MPDZ binds AMOT/AMOTL2/AMOTL1.
* PPP2CB group (PPP2CB, PPP2CA, PPP2R2A, PPP2R2C, PPP2R2B, PPP2R2D) inhibits PRKCI/PRKCZ by dephosphorylation.
* NF2/104580023 [NF2] inhibits AMOT/AMOTL2/AMOTL1.
* CLDN20 group (CLDN20, CLDN25, CLDN18, CLDN2, CLDN12, CLDN5, CLDN10, CLDN16, CLDN1, CLDN3, CLDN11, CLDN34, CLDN14, 104567082 [CLDN], 104569376 [CLDN], 104574968 [CLDN], 104579846 [CLDN], 104580914 [CLDN]) binds CLDN20 group.
* CLDN20 group binds TJP3, PARD3 and TJP1.
* TJP3 binds PATJ.
* TJP1 binds TJAP1.
* TJAP1 binds DLG3.
* TJP1 binds CGNL1.
* OCLN binds OCLN.
* OCLN binds PARD3 and TJP1.
* JAM2/JAM3 binds JAM2/JAM3.
* JAM2/JAM3 binds PARD3 and TJP1.
* POPDC1 binds POPDC1.
* POPDC1 binds TJP1.
* RHOA activates GATA4.
* GATA4 induces expression of CLDN20 group.
* NEDD4/NEDD4L ubiquitinates DLG3.
* 104580965 [MARVELD3] binds 104580965 [MARVELD3].
* 104580965 [MARVELD3] inhibits MAP3K1.
* MAP3K1 activates MAPK9/MAPK8/MAPK10 by phosphorylation.
* MAPK9/MAPK8/MAPK10 activates JUN by phosphorylation.
* JUN induces expression of 104573133 [CD1].
* TJP1 inhibits YBX3.
* CFTR binds TJP1 and NHERF1.
* NHERF1 binds EZR/RDX/MSN.
* EZR/RDX/MSN binds ACTB/ACTG1/104577607 [ACTB_G1].
* HSPA4 inhibits TJP1.
* YBX3 activates CCND1.
* YBX3 induces expression of PCNA.
* YBX3 represses expression of RUNX1.
* Calcium cation activates MAP3K5.
* MAPK9/MAPK8/MAPK10 activates SRC.
* SRC activates TJP1 and OCLN by phosphorylation.
* TJP1 binds CTTN/104571157 [CTTN].
* CTTN/104571157 [CTTN] binds ACTR2 group (ACTR2, ACTR3, ACTR3B, ARPC5, ARPC5L, ARPC3, ARPC1B, ARPC2), ACTB/ACTG1/104577607 [ACTB_G1] and WHAMM.
* PPP2CB group inhibits OCLN by dephosphorylation.
* The complex of ACTR2 group + ACTB/ACTG1/104577607 [ACTB_G1] + WHAMM binds ACTR2 group.
* PARD3 activates PATJ.
* IGSF5 binds IGSF5.
* IGSF5 binds MAGI1.
* MAGI1 binds SYNPO and ACTN4/ACTN1.
* ACTN4/ACTN1 binds MICALL2.
* MICALL2 binds RAB8A/RAB8B.
* RAPGEF6 activates RAP1A.
* RAP1A indirectly activates ITGB1.
* PRKCI/PRKCZ inhibits EPB41L4B by phosphorylation.
* PRKCI/PRKCZ binds PARD6B/PARD6G.
* PRKCI/PRKCZ activates STK11 by phosphorylation.
* EPB41L4B activates ARHGEF18.
* ARHGEF18 activates RHOA.
* ARHGEF18 binds PATJ.
* RHOA activates ROCK2.
* ROCK2 activates MYL2.
* STK11 activates PRKAA2 group (PRKAA2, PRKAA1, PRKAB2, PRKAB1, PRKAG3, PRKAG2, 104568628 [PRKAA]) by phosphorylation.
* STK11 activates ARHGEF18.
* PRKAA2 group indirectly activates MYL2 by phosphorylation.
* MYL2 activates MYH9 group (MYH9, MYH10, MYL6, MYL9, 104575766 [MYL12]).
* ACTB/ACTG1/104577607 [ACTB_G1] binds SYNPO and ACTN4/ACTN1.
* 104569689 [MARVELD2] binds 104569689 [MARVELD2].
* 104569689 [MARVELD2] binds TJP1 and TUBA8 group (TUBA8, 104568151 [TUBA], 104568175 [TUBA], 104568430 [TUBA], 104568431 [TUBA], 104569884 [TUBA], 104576325 [TUBA], 104578508 [TUBA], 104581155 [TUBA]).
* TUBA8 group activates CDC42.
* CDC42 activates WHAMM.
* WHAMM binds ACTR2 group and ACTB/ACTG1/104577607 [ACTB_G1].
* ACTR2 group binds ACTB/ACTG1/104577607 [ACTB_G1].
* TJP1 binds TUBA8 group.
* AFDN binds TJP1/TJP2 and RAP1A.
* RAP2C inhibits RHOA.

## Genes
* PARD3 (104577151): partitioning defective protein 3 [K04237]
* PRKACB (104572000): cAMP-dependent protein kinase catalytic subunit beta [K04345; EC 2.7.11.11]
* RAP1A (104569825): Ras-related protein Rap-1A [K04353]
* PPP2R2A (104569436): serine/threonine-protein phosphatase 2A regulatory subunit B [K04354]
* PPP2R2C (104570329): serine/threonine-protein phosphatase 2A regulatory subunit B [K04354]
* PPP2R2B (104571597): serine/threonine-protein phosphatase 2A regulatory subunit B [K04354]
* PPP2R2D (104576700): serine/threonine-protein phosphatase 2A regulatory subunit B [K04354]
* PPP2CB (104564792): serine/threonine-protein phosphatase 2A catalytic subunit beta isoform [K04382; EC 3.1.3.16]
* PPP2CA (104572833): serine/threonine-protein phosphatase 2A catalytic subunit alpha isoform [K04382; EC 3.1.3.16]
* RAC1 (104573748): ras-related C3 botulinum toxin substrate 1 isoform X1 [K04392]
* CDC42 (104571410): cell division control protein 42 homolog [K04393]
* MAP3K1 (104571239): mitogen-activated protein kinase kinase kinase 1 [K04416; EC 2.7.11.25]
* MAP3K5 (104570863): mitogen-activated protein kinase kinase kinase 5 [K04426; EC 2.7.11.25]
* MAPK9 (104567755): mitogen-activated protein kinase 9 isoform X1 [K04440; EC 2.7.11.24]
* MAPK8 (104573205): mitogen-activated protein kinase 8 isoform X1 [K04440; EC 2.7.11.24]
* MAPK10 (104573426): mitogen-activated protein kinase 10 [K04440; EC 2.7.11.24]
* JUN (104568780): transcription factor AP-1 [K04448]
* CCND1 (104576329): G1/S-specific cyclin-D1 [K04503]
* RHOA (104576711): transforming protein RhoA [K04513]
* PCNA (104577841): proliferating cell nuclear antigen [K04802]
* CACNA1D (104571863): voltage-dependent calcium channel L type alpha-1D [K04851]
* CFTR (104580765): cystic fibrosis transmembrane conductance regulator [K05031; EC 5.6.1.6]
* MAGI1 (104572097): atrophin-1 interacting protein 3 (BAI1-associated protein 1) [K05631]
* ACTB (104573928): actin, cytoplasmic 1 [K05692]
* 104577607: actin, cytoplasmic type 5 [K05692]
* ACTG1 (104580513): actin, cytoplasmic 2 [K05692]
* ACTN4 (104571541): alpha-actinin-4 [K05699]
* ACTN1 (104576914): alpha-actinin-1 isoform X1 [K05699]
* TJP1 (104580203): tight junction protein 1 [K05701]
* AFDN (104566879): afadin [K05702]
* SRC (104568541): proto-oncogene tyrosine-protein kinase Src [K05704; EC 2.7.10.2]
* ITGB1 (104577149): integrin beta-1 [K05719]
* TIAM1 (104577168): T-lymphoma invasion and metastasis-inducing protein 1 [K05731]
* ARPC5 (104566565): actin related protein 2/3 complex, subunit 5 [K05754]
* ARPC5L (104568947): actin related protein 2/3 complex, subunit 5 [K05754]
* ARPC3 (104567201): actin related protein 2/3 complex, subunit 3 [K05756]
* ARPC1B (104568941): actin-related protein 2/3 complex subunit 1A-like [K05757]
* ARPC2 (104568483): actin related protein 2/3 complex, subunit 2 [K05758]
* RDX (104576004): radixin isoform X1 [K05762]
* MSN (104566187): LOW QUALITY PROTEIN: moesin [K05763]
* PRKCI (104577145): protein kinase C iota type [K06069; EC 2.7.11.13]
* CLDN20 (104565313): claudin-20 [K06087]
* CLDN25 (104565931): claudin-22-like [K06087]
* CLDN18 (104566894): claudin-18 isoform X1 [K06087]
* 104567082: claudin-22-like [K06087]
* 104569376: claudin-8-like [K06087]
* CLDN2 (104569793): claudin-2 [K06087]
* CLDN12 (104571616): claudin-12 [K06087]
* CLDN5 (104571651): claudin-5 [K06087]
* CLDN10 (104572471): claudin-10 [K06087]
* CLDN16 (104573009): claudin-16 [K06087]
* CLDN1 (104573010): claudin-1 [K06087]
* 104574968: claudin-4-like [K06087]
* CLDN3 (104575066): LOW QUALITY PROTEIN: claudin-3 [K06087]
* CLDN11 (104577144): LOW QUALITY PROTEIN: claudin-11 [K06087]
* CLDN34 (104578172): claudin-4 [K06087]
* 104579846: claudin-19-like [K06087]
* CLDN14 (104579926): claudin-14-like [K06087]
* 104580914: claudin-16-like [K06087]
* OCLN (104572829): occludin [K06088]
* PALS1 (104575553): MAGUK p55 subfamily member 5 [K06091]
* PATJ (104576521): InaD-like protein [K06092]
* PARD6B (104566314): partitioning defective protein 6 [K06093]
* PARD6G (104570922): partitioning defective protein 6 [K06093]
* LLGL2 (104575805): lethal(2) giant larvae protein [K06094]
* MPDZ (104577815): multiple PDZ domain protein [K06095]
* TJP3 (104574522): tight junction protein 3 [K06097]
* TJP2 (104578800): tight junction protein 2 [K06098]
* YBX3 (104580705): Y-box-binding protein 3 [K06099]
* AMOTL2 (104573980): angiomotin like [K06104]
* AMOTL1 (104574787): angiomotin like [K06104]
* TJAP1 (104576222): tight junction protein 4 [K06105]
* CTTN (104567938): cortactin [K06106]
* 104571157: cortactin [K06106]
* 104573133: antigen-presenting glycoprotein CD1d-like [K06448]
* JAM2 (104567896): junctional adhesion molecule B [K06735]
* JAM3 (104568843): junctional adhesion molecule 3 [K06785]
* IGSF5 (104570897): junctional adhesion molecule 4 [K06786]
* PRKAA2 (104566120): LOW QUALITY PROTEIN: 5'-AMP-activated protein kinase catalytic subunit alpha-2 [K07198; EC 2.7.11.31]
* 104568628: 5'-AMP-activated protein kinase catalytic subunit alpha-1-like [K07198; EC 2.7.11.31]
* PRKAA1 (104572013): 5'-AMP-activated protein kinase catalytic subunit alpha-1 [K07198; EC 2.7.11.31]
* PRKAB2 (104572720): 5'-AMP-activated protein kinase subunit beta-2 isoform X1 [K07199]
* PRKAB1 (104577590): 5'-AMP-activated protein kinase subunit beta-1 [K07199]
* PRKAG3 (104568437): 5'-AMP-activated protein kinase subunit gamma-3 isoform X1 [K07200]
* PRKAG2 (104570290): 5'-AMP-activated protein kinase subunit gamma-2 [K07200]
* STK11 (104578474): serine/threonine-protein kinase STK11 [K07298; EC 2.7.11.1]
* 104568151: tubulin alpha-1A chain-like [K07374]
* 104568175: tubulin alpha-1A chain [K07374]
* 104568430: LOW QUALITY PROTEIN: tubulin alpha-5 chain-like [K07374]
* 104568431: tubulin alpha-5 chain-like [K07374]
* 104569884: tubulin alpha-3 chain [K07374]
* 104576325: tubulin alpha-8 chain [K07374]
* 104578508: tubulin alpha-3 chain [K07374]
* 104581155: tubulin alpha-4 chain-like [K07374]
* TUBA8 (104581156): tubulin alpha-8 chain [K07374]
* RAP2C (104567683): Ras-related protein Rap-2C [K07839]
* RAB8A (104572877): ras-related protein Rab-8A [K07901]
* RAB8B (104572407): ras-related protein Rab-8B [K07902]
* EZR (104577231): ezrin isoform X1 [K08007]
* RAPGEF6 (104580823): Rap guanine nucleotide exchange factor 6 [K08020]
* RUNX1 (104573442): runt-related transcription factor 1 [K08367]
* GATA4 (104572323): transcription factor GATA-4 [K09183]
* HSPA4 (104565835): heat shock 70kDa protein 4 [K09489]
* MYL2 (104564619): myosin regulatory light chain 2, ventricular/cardiac muscle isoform [K10351]
* MYH9 (104566213): myosin-9 [K10352]
* MYH10 (104572749): LOW QUALITY PROTEIN: myosin-10 [K10352]
* NEDD4 (104572154): E3 ubiquitin-protein ligase NEDD4 isoform X1 [K10591; EC 2.3.2.26]
* DLG1 (104575035): disks large protein 1 [K12076]
* MYL6 (104579088): myosin light polypeptide 6-like [K12751]
* MYL9 (104578088): myosin regulatory light polypeptide 9 [K12755]
* 104575766: myosin regulatory light chain 2, smooth muscle minor isoform [K12757]
* NEDD4L (104571638): LOW QUALITY PROTEIN: E3 ubiquitin-protein ligase NEDD4-like [K13305; EC 2.3.2.26]
* NHERF1 (104569083): Na(+)/H(+) exchange regulatory cofactor NHE-RF1 [K13365]
* NF2 (104571008): merlin [K16684]
* 104580023: merlin [K16684]
* AMOT (104572976): angiomotin [K16819]
* ACTR2 (104569685): actin-related protein 2 [K17260]
* 104569689: LOW QUALITY PROTEIN: MARVEL domain-containing protein 2-like [K17291]
* ROCK2 (104577346): rho-associated protein kinase 2 isoform X1 [K17388; EC 2.7.11.39]
* ACTR3 (104565876): actin-related protein 3 [K18584]
* ACTR3B (104569969): actin-related protein 3B [K18584]
* PRKCZ (104577942): protein kinase C zeta type isoform X1 [K18952; EC 2.7.11.13]
* WHAMM (104574615): WASP homolog-associated protein with actin, membranes and microtubules [K20479]
* ARHGAP17 (104581025): Rho GTPase-activating protein 17 [K20638]
* ARHGEF18 (104567599): A-kinase anchor protein 18 [K21066]
* MICALL2 (104567372): MICAL-like protein 2 [K21068]
* DLG3 (104567523): discs large protein 3 [K21098]
* 104580965: LOW QUALITY PROTEIN: MARVEL domain-containing protein 3-like [K21099]
* POPDC1 (104567156): blood vessel epicardial substance [K21108]
* MPP4 (104571895): MAGUK p55 subfamily member 4 [K21109]
* CGNL1 (104572160): cingulin-like protein 1 [K21110]
* EPB41L4B (104571262): band 4.1-like protein 4B [K21111]
* SYNPO (104571967): synaptopodin [K21112]
